Pyrimidine degradation in Tistrella mobilis KA081020-065

Genome GCF_000264455.2 (Alphaproteobacteria); 7 of 7 orthologous groups present.

- SsuD, Pyrimidine monooxygenase RutA (COG2141; EC 1.14.99.46): TMO_RS08510 (WP_014745209.1, 340 aa), TMO_RS10230 (WP_014745548.1, 379 aa), TMO_RS18590 (WP_014747213.1, 476 aa)
  (1) uracil + FMNH2 + NADH + O2 = (Z)-3-ureidoacrylate + FMN + NAD(+) + H2O + H(+). (2) thymine + FMNH2 + NADH + O2 = (Z)-2-methylureidoacrylate + FMN + NAD(+) + H2O + H(+)
- PncA, Ureidoacrylate amidohydrolase (COG1335; EC 3.5.1.110): TMO_RS02170 (WP_041604791.1, 233 aa), TMO_RS05995 (WP_014744708.1, 226 aa), TMO_RS06005 (WP_014744710.1, 230 aa), TMO_RS07205 (WP_014744950.1, 158 aa), TMO_RS13875 (WP_041606382.1, 205 aa), TMO_RS14930 (WP_014746478.1, 181 aa), TMO_RS16885 (WP_014746866.1, 237 aa), TMO_RS19320 (WP_014747367.1, 217 aa), TMO_RS21775 (WP_014752959.1, 231 aa), TMO_RS23495 (WP_014753310.1, 207 aa), TMO_RS32190 (WP_041606115.1, 209 aa)
  (1) (Z)-3-ureidoacrylate + H2O + H(+) = (Z)-3-aminoacrylate + NH4(+) + CO2. (2) (Z)-2-methylureidoacrylate + H2O + H(+) = (Z)-2-methylaminoacrylate + NH4(+) + CO2
- RidA, Enamine deaminase RidA (COG0251; EC 3.5.99.10): TMO_RS03075 (WP_014744123.1, 155 aa), TMO_RS05180 (WP_051045310.1, 142 aa), TMO_RS15300 (WP_014746551.1, 122 aa)
  (1) 2-iminobutanoate + H2O = 2-oxobutanoate + NH4(+). (2) 2-iminopropanoate + H2O = pyruvate + NH4(+)
- NfnB, Malonic semialdehyde reductase (COG0778; EC 1.1.1.298): TMO_RS02615 (WP_014744030.1, 222 aa), TMO_RS07120 (WP_228382277.1, 243 aa), TMO_RS24645 (WP_014747769.1, 269 aa), TMO_RS28015 (WP_014748442.1, 214 aa), TMO_RS31990 (WP_228382259.1, 374 aa)
  3-hydroxypropanoate + NADP(+) = 3-oxopropanoate + NADPH + H(+)
- YdfG, 3-hydroxy acid dehydrogenase (COG4221; 1.1.1.298;EC 1.1.1.381): TMO_RS04025 (WP_041605450.1, 249 aa), TMO_RS06480 (WP_014744805.1, 250 aa), TMO_RS23295 (WP_014753270.1, 254 aa), TMO_RS24835 (WP_086015184.1, 244 aa), TMO_RS26515 (WP_014748149.1, 246 aa)
  3-hydroxypropanoate + NADP(+) = 3-oxopropanoate + NADPH + H(+); L-allo-threonine + NADP(+) = aminoacetone + CO2 + NADPH
- RutF, NADH-flavin reductase (COG1853; EC 1.5.1.42): TMO_RS03890 (WP_014744288.1, 183 aa), TMO_RS05275 (WP_014744565.1, 171 aa), TMO_RS09030 (WP_014745314.1, 188 aa), TMO_RS10250 (WP_014745552.1, 179 aa), TMO_RS14985 (WP_014746488.1, 227 aa), TMO_RS22985 (WP_014753206.1, 214 aa)
  FMNH2 + NAD(+) = FMN + NADH + 2 H(+)
- UraA, Xanthine/uracil permease (COG2233): TMO_RS07260 (WP_014744960.1, 563 aa)
